Clusters of the STRING functional association network
Organism: Saccharopolyspora erythraea NRRL 2338
Each line gives the genes, then the name.

msrA, SACE_RS00715, clpC, groL2, yumC, clpP, clpP-2, clpX, hrcA, dnaJ1, ahpE, msrB, hspP2, clpC-2, clpC-3, pfpI, dnaK-2, SACE_RS15065, SACE_RS15070, SACE_RS15075, SACE_RS15080, dnaK-3, grpE, SACE_RS15095, clpX2, clpA, SACE_RS24005, dnaK-4, SACE_RS29855, groEL1, groES, SACE_RS33520, clpA-3, SACE_RS33875, SACE_RS34150, clpB, hspR, dnaJ, dnaK-5, SACE_RS35320, groES2, clpX-2, SACE_RS35570, SACE_RS35575, trxB, trxB-2 -> Mixed, incl. Protein folding, and Cellular response to chemical stress
SACE_RS00715, clpC, groL2, clpP, clpP-2, clpX, hrcA, dnaJ1, hspP2, clpC-2, clpC-3, pfpI, dnaK-2, SACE_RS15065, SACE_RS15070, SACE_RS15075, SACE_RS15080, dnaK-3, grpE, SACE_RS15095, clpX2, clpA, SACE_RS24005, dnaK-4, groEL1, groES, SACE_RS33520, clpA-3, SACE_RS33875, clpB, hspR, dnaJ, dnaK-5, groES2, clpX-2 -> Protein folding, and Clp protease
SACE_RS00715, clpC, groL2, clpP, clpP-2, clpX, hrcA, dnaJ1, hspP2, clpC-2, clpC-3, pfpI, dnaK-2, clpX2, clpA, SACE_RS24005, dnaK-4, groEL1, groES, SACE_RS33520, clpA-3, SACE_RS33875, clpB, hspR, dnaJ, grpE, dnaK-5, groES2, clpX-2 -> Protein folding, and Clp protease
clpC, groL2, clpP, clpP-2, clpX, hrcA, dnaJ1, clpC-2, clpC-3, pfpI, dnaK-2, clpX2, SACE_RS24005, dnaK-4, groEL1, groES, SACE_RS33875, clpB, hspR, dnaJ, grpE, dnaK-5, groES2, clpX-2 -> Protein folding, and Clp protease
groL2, hrcA, dnaJ1, dnaK-2, dnaK-4, groEL1, groES, hspR, dnaJ, grpE, dnaK-5, groES2 -> ATP-dependent protein folding chaperone, and Chaperone DnaJ
hrcA, dnaJ1, dnaK-2, dnaK-4, groEL1, groES -> Mixed, incl. Heat shock protein 70kD, peptide-binding domain superfamily, and Chaperone DnaJ
clpC, clpP, clpP-2, clpX, clpC-2, clpC-3, clpX-2 -> Clp ATPase, C-terminal, and Clp protease
SACE_RS15065, SACE_RS15075, SACE_RS15080, dnaK-3, grpE -> Double-GTPase 2, and GrpE
msrA, yumC, ahpE, msrB, SACE_RS29855, SACE_RS34150, SACE_RS35320, SACE_RS35570, SACE_RS35575, trxB, trxB-2 -> Cellular response to chemical stress, and Disulfide oxidoreductase activity
yumC, SACE_RS29855, SACE_RS34150, trxB, trxB-2 -> Thioredoxin, conserved site, and Response to superoxide
msrA, msrB, SACE_RS35320, SACE_RS35570, SACE_RS35575 -> Oxidoreductase activity, acting on a sulfur group of donors, disulfide as acceptor, and Glutathione oxidoreductase activity
ftsH, SACE_RS37125, SACE_RS12165, SACE_RS12170, SACE_RS18325, SACE_RS18330 -> Stomatin/HflK family, and NfeD-like, C-terminal domain
dnaA, dnaN, recF, gyrB, gyrA, SACE_RS01245, recR, dnaN-2, topA, holB, disA, radA, mfd, lig, sbcD, sbcC, alkA, SACE_RS05255, SACE_RS05260, uvrD2, ssb, dinG, holA, recO, dnaG, SACE_RS08315, recA, recX, lexA-2, rubC, ruvA, ruvB, priA, uvrC, SACE_RS11100, dnaE, SACE_RS12530, SACE_RS12940, lexA, SACE_RS16950, uvrA2, dinP, SACE_RS24650, uvrA, uvrB, polA, recG, ligA, dinX, dnaE2, SACE_RS32055, SACE_RS32060, uvrD, dnaB, ssb-2 -> Homologous recombination, and DNA damage
dnaA, dnaN, recF, gyrB, gyrA, SACE_RS01245, recR, dnaN-2, topA, holB, disA, radA, mfd, lig, sbcD, sbcC, SACE_RS05255, SACE_RS05260, uvrD2, ssb, dinG, holA, recO, dnaG, SACE_RS08315, recA, recX, rubC, ruvA, ruvB, priA, uvrC, SACE_RS11100, dnaE, SACE_RS12530, SACE_RS12940, SACE_RS16950, uvrA2, SACE_RS24650, uvrA, uvrB, polA, recG, ligA, uvrD, dnaB, ssb-2 -> Homologous recombination, and Nucleotide excision repair
dnaA, dnaN, recF, SACE_RS01245, recR, dnaN-2, topA, holB, mfd, lig, sbcD, sbcC, uvrD2, ssb, dinG, holA, recO, dnaG, SACE_RS08315, recA, rubC, ruvA, ruvB, priA, uvrC, SACE_RS11100, dnaE, SACE_RS16950, uvrA2, SACE_RS24650, uvrA, uvrB, polA, recG, ligA, uvrD, dnaB, ssb-2 -> Homologous recombination, and Nucleotide excision repair
recR, topA, mfd, lig, sbcD, sbcC, uvrD2, dinG, recO, recA, rubC, ruvA, ruvB, uvrC, SACE_RS11100, SACE_RS16950, uvrA2, SACE_RS24650, uvrA, uvrB, polA, recG, ligA, uvrD -> Nucleotide excision repair, and Homologous recombination
topA, lig, sbcD, sbcC, uvrD2, dinG, recA, SACE_RS11100, SACE_RS16950, SACE_RS24650, polA, ligA -> Mixed, incl. Nucleotide excision repair, and Exonuclease
topA, sbcD, sbcC, uvrD2, recA, polA -> Mixed, incl. HRDC domain, and 5-3 exonuclease
recR, mfd, recO, rubC, ruvA, ruvB, uvrC, uvrA2, uvrA, uvrB, recG, uvrD -> Mixed, incl. Nucleotide-excision repair, and Holliday junction helicase complex
rubC, ruvA, ruvB, uvrC, uvrA, uvrB, uvrD -> SOS response, and UvrD/REP helicase N-terminal domain
dnaA, dnaN, recF, SACE_RS01245, dnaN-2, holB, holA, dnaG, SACE_RS08315, dnaE, dnaB -> DNA replication
SACE_RS01245, dnaN-2, holB, holA, dnaE -> DNA polymerase complex, and Bacterial DNA polymerase III alpha subunit, thumb domain
dnaA, dnaN, recF, dnaG, dnaB -> Primosome, and DNA clamp superfamily
disA, radA, SACE_RS05255, SACE_RS05260, recX, SACE_RS12530 -> PD-(D/E)XK nuclease superfamily, and Recombinational repair
lexA-2, dinX, dnaE2, SACE_RS32055, SACE_RS32060 -> UmuC domain, and LexA-like
SACE_RS06970, SACE_RS07030, SACE_RS07035, SACE_RS10095, dprA, SACE_RS28980, SACE_RS28985 -> Mixed, incl. Horizontal gene transfer, and SLBB domain
SACE_RS12745, SACE_RS13090, dhbE, SACE_RS13110, SACE_RS14720, SACE_RS14730, SACE_RS14735, dhbB, dhbE-2, dhbC, dhbA,, SACE_RS20770, SACE_RS20785 -> Siderophore metabolic process, and Biosynthesis of siderophore group nonribosomal peptides
mutM,, SACE_RS00760, nth, fpg-1, lhr, SACE_RS08790, SACE_RS16460, mutM, coaE, SACE_RS26610, SACE_RS26760, end8, mutM,-2, ung, SACE_RS31110, lpdA, SACE_RS31760, acpS, end -> Mixed, incl. DNA-(apurinic or apyrimidinic site) endonuclease activity, and AP endonuclease 1
nth, SACE_RS16460, ung, lpdA, SACE_RS31760, end -> Mixed, incl. AP endonuclease 1, and Helix-hairpin-helix motif
SACE_RS14720, SACE_RS14730, SACE_RS14735, SACE_RS20770, SACE_RS20785 -> MbtH-like domain, and L-lysine 6-monooxygenase/L-ornithine 5-monooxygenase
mutM,, SACE_RS00760, mutM, coaE, mutM,-2, acpS -> Zinc finger, FPG/IleRS-type, and GrpB protein
SACE_RS16065, SACE_3315, SACE_3995, SACE_RS35770, SACE_RS22435, SACE_RS23170, SACE_RS35230 -> Mixed, incl. WD40-like beta propeller, and Porin activity
pon1, mrcB, ftsE, ftsX, smpB, SACE_RS05425, SACE_RS08325, mltG, SACE_RS17335, cobQ-2, xerC, SACE_RS18245, SACE_4915, SACE_RS24620, SACE_RS24625, chlB2, mepA, SACE_RS27935, wag31, SACE_5831, sepF, SACE_RS27955, pgeF, ftsZ, ftsQ, murC, murG, ftsW, murD, murX, murF, murE, pcaR-4, ftsI, ftsL, mraW, mraZ, parA, SACE_RS28225, SACE_RS28725, ddl, murA,, SACE_RS30200, rfe, SACE_RS30210, pon1-2, SACE_RS32110, alr, murB, SACE_RS34220, pbp1A, ddlA, parB, parA-2, gidB -> Mixed, incl. Cell cycle, and Penicillin binding
pon1, mrcB, ftsE, ftsX, smpB, SACE_RS05425, SACE_RS08325, mltG, xerC, SACE_4915, SACE_RS24620, SACE_RS24625, chlB2, mepA, SACE_RS27935, wag31, SACE_5831, sepF, SACE_RS27955, pgeF, ftsZ, ftsQ, murC, murG, ftsW, murD, murX, murF, murE, pcaR-4, ftsI, ftsL, mraW, mraZ, parA, SACE_RS28225, SACE_RS28725, ddl, murA,, pon1-2, SACE_RS32110, alr, murB, pbp1A, ddlA, parB, parA-2, gidB -> Mixed, incl. Cell cycle, and Penicillin binding
pon1, mrcB, ftsE, ftsX, smpB, SACE_RS05425, SACE_RS08325, mltG, chlB2, mepA, SACE_RS27935, wag31, SACE_5831, sepF, SACE_RS27955, pgeF, ftsZ, ftsQ, murC, murG, ftsW, murD, murX, murF, murE, pcaR-4, ftsI, ftsL, mraW, mraZ, SACE_RS28725, ddl, murA,, pon1-2, SACE_RS32110, alr, murB, pbp1A, ddlA -> Mixed, incl. Cell cycle, and Penicillin binding
pon1, mrcB, mltG, chlB2, mepA, SACE_RS27935, wag31, SACE_5831, sepF, SACE_RS27955, pgeF, ftsZ, ftsQ, murC, murG, ftsW, murD, murX, murF, murE, pcaR-4, ftsI, ftsL, mraW, mraZ, SACE_RS28725, ddl, murA,, pon1-2, SACE_RS32110, alr, murB, pbp1A, ddlA -> Mixed, incl. Cell shape, and Penicillin binding
pon1, mrcB, mltG, chlB2, mepA, ftsQ, murC, murG, ftsW, murD, murX, murF, murE, ftsI, SACE_RS28725, ddl, murA,, pon1-2, SACE_RS32110, alr, murB, pbp1A, ddlA -> Cell shape, and Penicillin binding
ftsQ, murC, murG, ftsW, murD, murX, murF, murE, ftsI, murA,, murB -> Cell shape
murC, murG, murD, murX, murF, murE -> Mur ligase, C-terminal, and Glycosyl transferase family 4
pon1, mrcB, mltG, SACE_RS28725, pon1-2, SACE_RS32110 -> Penicillin binding, and Spore wall
